Coenzyme metabolism > chlorophyll metabolism > chlorophyll catabolism > PAO-phyllobilin pathway > red chlorophyll catabolite reductase (RCCR)
Miscanthus sinensis, MapMan bin assignment (PLAZA 5.0)

Identifier: 7.13.2.5.4
Parent bin: Coenzyme metabolism > chlorophyll metabolism > chlorophyll catabolism > PAO-phyllobilin pathway

Genes assigned to this bin (3):
- Misin02G230100
- Misin02G229900
- MisinT509600
